Organism: Brevibacillus fluminis. Proteins placed by automatic annotation (unreviewed entries).

Sub-pathway: L-glutamate from L-proline
Step 1 of 2: proline dehydrogenase (EC 1.5.5.2). Genes: EDM56_19700 (A0A3M8DCV5), EDM56_01175 (A0A3M8DYN2)
  L-proline + a quinone = (S)-1-pyrroline-5-carboxylate + a quinol + H(+) [RHEA:23784]

Pathway: L-proline degradation into L-glutamate (amino-acid degradation) in Brevibacillus fluminis.
